One subsystem of EMBL GEMs bacterium A52C2, a genome-scale metabolic model of bacterium A52C2: 8 reactions and 7 genes.
The model file names no subsystems; reactions are grouped by the subsystem or pathway that their identifiers have in BiGG, VMH, KEGG or MetaCyc, so a group may be only a fragment of its pathway.

reaction | equation | compartment | EC | gene rule | PMID
Acetylornithine deacetylase | N2-Acetyl-L-ornithine + H2O → Acetate + L Ornithine | cytosol | 3.5.1.14, 3.5.1.16 | WP_092498134.1 | -
Ornithine carbamoyltransferase | Carbamoyl phosphate + L Ornithine ⇌ L-Citrulline + H+ + Phosphate | cytosol | 2.1.3.3 | WP_092494685.1 | -
Arginase | L-Arginine + H2O → Urea + L Ornithine | cytosol | 3.5.3.1 | WP_092496492.1 | -
Dihydroxy acid dehydratase  2 3 dihydroxy 3 methylpentanoate | (R)-2,3-Dihydroxy-3-methylpentanoate → H2O + R 2 Oxo 3 methylpentanoate | cytosol | - | WP_092499208.1 | -
Isoleucine dehydrogenase | H2O + L-Isoleucine + NAD+ ⇌ H+ + NADH + Ammonium + R 2 Oxo 3 methylpentanoate | cytosol | 1.4.1.20, 1.4.1.9 | - | -
Imidazoleglycerol phosphate dehydratase | D-erythro-1-(Imidazol-4-yl)glycerol 3-phosphate + H+ → H2O + 3-(Imidazol-4-yl)-2-oxopropyl phosphate | cytosol | 4.2.1.19 | WP_092496246.1 | -
Histidinol phosphate transaminase | L-Glutamate + 3-(Imidazol-4-yl)-2-oxopropyl phosphate → 2-Oxoglutarate + H+ + L-Histidinol phosphate | cytosol | 2.6.1.9 | WP_092496508.1 | -
Phosphoribosyl AMP cyclohydrolase | H+ + H2O + 1-(5-Phosphoribosyl)-AMP → 1-(5-Phosphoribosyl)-5-[(5-phosphoribosylamino)methylideneamino]imidazole-4-carboxamide | cytosol | 3.5.4.19 | WP_092495554.1 | -

Genes: WP_092498134.1, WP_092496492.1, WP_092499208.1, WP_092496508.1, WP_092496246.1, WP_092494685.1, WP_092495554.1

Subsystem: Amino acids and related molecules